Organism: Arabidopsis thaliana
Source: MapMan bin assignment (PLAZA 5.0)

Genes assigned to this bin (1):
- petD (cytochrome b6/f complex subunit IV)

MapMan bin: Photosynthesis > photophosphorylation > cytochrome b6/f complex > component PetD/IV
Identifier: 1.1.2.4
Parent bin: Photosynthesis > photophosphorylation > cytochrome b6/f complex
